A KEGG organism pathway
Organism: Natronomonas halophila (Prokaryotes > Archaea > Methanobacteriota > Natronomonas)
Genes are placed on KEGG's reference pathway by orthology. The organism may not use every step.

[Reaction sequence 1 (genes listed for only part of it)]
Step 1: D-Glucose 1-phosphate => dTDP-glucose. dTTP + D-Glucose 1-phosphate <=> Diphosphate + dTDP-glucose (R02328, EC 2.7.7.24). Catalysed by glucose-1-phosphate thymidylyltransferase: HWV23_13315, HWV23_14265, HWV23_16455, HWV23_14335, HWV23_14210; UDP-N-acetylglucosamine diphosphorylase / glucose-1-phosphate thymidylyltransferase / UDP-N-acetylgalactosamine diphosphorylase / glucosamine-1-phosphate N-acetyltransferase / galactosamine-1-phosphate N-acetyltransferase: HWV23_16335.
Step 2: dTDP-glucose => dTDP-4-oxo-6-deoxy-D-glucose. dTDP-glucose <=> dTDP-4-oxo-6-deoxy-D-glucose + H2O (R06513, EC 4.2.1.46). Catalysed by dTDP-glucose 4,6-dehydratase: HWV23_14245, rfbB (HWV23_14270).
Step 3: dTDP-4-oxo-6-deoxy-D-glucose => dTDP-4-dehydro-beta-L-rhamnose. Reaction R06514. No gene is listed for this step.
Step 4: dTDP-4-dehydro-beta-L-rhamnose => dTDP-L-rhamnose. Reaction R02777. No gene is listed for this step.

[Further reactions]
  D-Glucose 1-phosphate <=> D-Glucose 6-phosphate (R08639, EC 5.4.2.2). Catalysed by phosphomannomutase / phosphoglucomutase: glmM (HWV23_06165).
  1D-myo-Inositol 3-phosphate => myo-Inositol. 1D-myo-Inositol 3-phosphate + H2O <=> myo-Inositol + Orthophosphate (R01187, EC 3.1.3.25). Catalysed by myo-inositol-1(or 4)-monophosphatase: HWV23_10000, HWV23_00720.

[Compounds on the reference map, across all species]
D-Glucose; D-Glucose 6-phosphate; D-Glucose 1-phosphate; myo-Inositol; Streptomycin; dTDP-4-dehydro-beta-L-rhamnose; 2,4,6/3,5-Pentahydroxycyclohexanone; dTDP-glucose; Streptidine 6-phosphate; Streptomycin 6-phosphate; 1-Amino-1-deoxy-scyllo-inositol; Dihydrostreptomycin 6-phosphate; 1-Amino-1-deoxy-scyllo-inositol 4-phosphate; 1-Guanidino-1-deoxy-scyllo-inositol 4-phosphate; 1D-1-Guanidino-3-amino-1,3-dideoxy-scyllo-inositol; dTDP-L-rhamnose; dTDP-L-dihydrostreptose; 1D-myo-Inositol 3-phosphate; 1-Guanidino-1-deoxy-scyllo-inositol; 1D-1-Guanidino-1-deoxy-3-dehydro-scyllo-inositol; O-(1->4)-alpha-L-Dihydrostreptosyl-streptidine 6-phosphate; NDP-N-methyl-L-glucosamine; N1-Amidinostreptamine 6-phosphate; dTDP-4-oxo-6-deoxy-D-glucose

The pathway described above: Streptomycin biosynthesis - Natronomonas halophila
KEGG pathway nho00521
Class: Metabolism > Biosynthesis of other secondary metabolites

Streptomycin is an aminocyclitol-aminoglycoside antibiotic produced by Streptomyces griseus. Streptomycin consists of aminocyclitol (streptidine), 6-deoxyhexose (streptose), and N-methyl-L-glucosamine moieties, which are formed by independent biosynthetic pathways. All of the moieties are derived from D-glucose. The streptidine moiety is synthesized via myo-inositol, which is then oxidized at C-1 and transaminated to give scyllo-inosamine. After phosphorylation, the compound is transamidinated by arginine. The same procedure is repeated at the C-3 position. The streptose moiety is made from D-glucose via a dTDP-glucose pathway. The exact biosynthetic route for the N-methyl-L-glucosamine moiety is unknown, though the biosynthetic gene cluster have been proposed.

[Related pathways]
  Polyketide sugar unit biosynthesis
